Cytokinins 7-N-glucoside biosynthesis

Organism: Papaver somniferum
Source: Plant Reactome R-PSO-1119292; GO: cytokinin biosynthetic process (GO:0009691)

Inferred computationally, by protein orthology, from the curated rice pathway; names of forms and residue numbers follow that pathway's proteins.

Part of: Hormone signaling, transport, and metabolism

Steps (the source gives no order):

(1) trans-zeatin+UDP-D-glucose->trans-zeatin-7-N-glucoside+UDP
Inputs: trans-zeatin + UDP-Glc
Outputs: trans-zeatin-7-N-glucoside + UDP
Takes place in: cytosol
Where:
  UDP-Glc = UDP-alpha-D-glucose(2-)

(2) dihydrozeatin+UDP-D-glucose->dihydrozeatin-7-N-dihydrozeatin+UDP
Inputs: dihydrozeatin + UDP-Glc
Outputs: dihydrozeatin-7-N-dihydrozeatin + UDP
Takes place in: cytosol

(3) isopentenyladenine+UDP-D-glucose->isopentenyladenine-7-N-glucoside+UDP
Inputs: isopentenyladenine + UDP-Glc
Outputs: isopentenyladenine-7-N-glucoside + UDP
Takes place in: cytosol
Where:
  isopentenyladenine = N(6)-dimethylallyladenine

(4) benzyladenine+UDP-D-glucose->benzyladenine-7-N-glucoside+UDP
Inputs: benzyladenine + UDP-Glc
Outputs: benzyladenine-7-N-glucoside + UDP
Takes place in: cytosol
Where:
  benzyladenine = N-benzyladenine

(5) kinetin+UDP-D-glucose->kinetin-7-N-glucoside+UDP
Inputs: kinetin + UDP-Glc
Outputs: kinetin-7-N-glucoside + UDP
Takes place in: cytosol

(6) cis-zeatin+UDP-D-glucose->cis-zeatin-7-N-glucoside+UDP
Inputs: cis-zeatin + UDP-Glc
Outputs: cis-zeatin-7-N-glucoside + UDP
Takes place in: cytosol
Catalysed by: UDP glucosyltransferase, hexosyltransferase activity (EC 2.4.1)
Where:
  UDP glucosyltransferase = any of LOC113308240, Homologues of flavonol-3-O-glycoside-7-O-glucosyltransferase 1 (LOC_OS01G08090.1)
  Homologues of flavonol-3-O-glycoside-7-O-glucosyltransferase 1 (LOC_OS01G08090.1) = any of LOC113352239, C5167_000441, LOC113298720

(7) trans-zeatin-O-glucoside+UDP-D-glucose->trans-zeatin-O-glucoside-7-N-glucoside+UDP
Inputs: trans-zeatin-O-glucoside + UDP-Glc
Outputs: trans-zeatin-O-glucoside-7-N-glucoside + UDP
Takes place in: cytosol

Members (4): C5167_000441, LOC113298720, LOC113308240, LOC113352239